Organism: Deinococcus arenae. Proteins placed by automatic annotation (unreviewed entries).

Sub-pathway: sulfite from sulfate
Step 1 of 3: sulfate adenylyltransferase (EC 2.7.7.4). Genes: sat (GCM10008956_10090, A0A8H9L4T1)
  sulfate + ATP + H(+) = adenosine 5'-phosphosulfate + diphosphate [RHEA:18133]
Step 2 of 3: adenylyl-sulfate kinase (EC 2.7.1.25). Genes: cysC (GCM10008956_10070, A0A8H9GKM1)
  adenosine 5'-phosphosulfate + ATP = 3'-phosphoadenylyl sulfate + ADP + H(+) [RHEA:24152]

Pathway: hydrogen sulfide biosynthesis (sulfur metabolism) in Deinococcus arenae.
